One subsystem of EMBL GEMs Palleronia marisminoris CECT 7066, a genome-scale metabolic model of Palleronia marisminoris CECT 7066: 59 reactions and 96 genes.
The model file names no subsystems; reactions are grouped by the subsystem or pathway that their identifiers have in BiGG, VMH, KEGG or MetaCyc, so a group may be only a fragment of its pathway.

1. 2 Phosphoglycolate transport inout via proton symport
   H+ [extracellular space] + 2-Phosphoglycolate [extracellular space] ⇌ 2-Phosphoglycolate [cytosol] + H+ [cytosol]

2. 3  AMP transport inout via proton symport
   3'-AMP [extracellular space] + H+ [extracellular space] ⇌ H+ [cytosol] + 3'-AMP [cytosol]

3. 3  CMP transport in via proton symport
   3'-cmp [extracellular space] + H+ [extracellular space] ⇌ H+ [cytosol] + 3'-cmp [cytosol]

4. Guanosine 3  phsophate transport inout via proton symport
   3'-GMP [extracellular space] + H+ [extracellular space] ⇌ H+ [cytosol] + 3'-GMP [cytosol]

5. 3  UMP transport in via proton symport
   3'-UMP [extracellular space] + H+ [extracellular space] ⇌ H+ [cytosol] + 3'-UMP [cytosol]

6. L-arabinose transport via ABC system, EC 3.6.3.17
   ATP [cytosol] + H2O [cytosol] + L-Arabinose [extracellular space] → ADP [cytosol] + L-Arabinose [cytosol] + H+ [cytosol] + Phosphate [cytosol]
   Genes: WP_085852269.1 and WP_085852772.1 and WP_085855422.1

7. Cadminum transport out via antiport
   Cadmium [cytosol] + H+ [extracellular space] + Potassium [extracellular space] → H+ [cytosol] + Potassium [cytosol] + Cadmium [extracellular space]
   Genes: WP_085855062.1

8. Choline sulfate transport in via ABC system
   ATP [cytosol] + H2O [cytosol] + Choline sulfate [extracellular space] → ADP [cytosol] + H+ [cytosol] + Phosphate [cytosol] + Choline sulfate [cytosol]

9. Citrate transport in via Ni complex
   Citrate [extracellular space] + H+ [extracellular space] + Nickel [extracellular space] → Citrate [cytosol] + H+ [cytosol] + Nickel [cytosol]

10. Diacetyl transport out via proton antiport
   H+ [extracellular space] + Diacetyl [cytosol] → H+ [cytosol] + Diacetyl [extracellular space]

11. D-alanine transport via proton symport
   D-Alanine [extracellular space] + H+ [extracellular space] ⇌ D-Alanine [cytosol] + H+ [cytosol]
   Genes: WP_085855481.1

12. Dodecanoate transport via proton symport
   Dodecanoate (n-C12:0) [periplasm] + H+ [periplasm] → Dodecanoate (n-C12:0) [cytosol] + H+ [cytosol]
   Genes: WP_085854247.1

13. Dextrin transport in via proton symport
   H+ [extracellular space] + Dextrin [extracellular space] → H+ [cytosol] + Dextrin [cytosol]

14. Dihydroxyacetone transport via facilitated diffusion
   Dihydroxyacetone [extracellular space] ⇌ Dihydroxyacetone [cytosol]

15. Dipeptide transport via ABC system  cgly
   ATP [cytosol] + H2O [cytosol] + Cys-Gly [extracellular space] → ADP [cytosol] + Cys-Gly [cytosol] + H+ [cytosol] + Phosphate [cytosol]
   Genes: WP_085852876.1 and WP_085853315.1 and WP_085853723.1 and WP_085853952.1

16. 1-deoxy-d-xyluose transport
   1-deoxy-D-xylulose [extracellular space] ⇌ 1-deoxy-D-xylulose [periplasm]

17. Iron (II) transport via ABC system
   ATP [cytosol] + H2O [cytosol] + Fe2+ [extracellular space] → ADP [cytosol] + Fe2+ [cytosol] + H+ [cytosol] + Phosphate [cytosol]
   Genes: WP_085852088.1 or (WP_085853999.1 and WP_085855529.1) or (WP_085853189.1 and WP_085853300.1 and WP_085854039.1)

18. Iron (III) transport via ABC system, EC 3.6.3.30
   ATP [cytosol] + H2O [cytosol] + Fe3+ [extracellular space] → ADP [cytosol] + Fe3+ [cytosol] + H+ [cytosol] + Phosphate [cytosol]
   Genes: WP_085853999.1 and WP_085855529.1

19. Iron  III  dicitrate transport via ABC system
   ATP [cytosol] + H2O [cytosol] + 2 Citrate [extracellular space] + Fe3+ [extracellular space] → ADP [cytosol] + 2 Citrate [cytosol] + Fe3+ [cytosol] + H+ [cytosol] + Phosphate [cytosol]
   Genes: WP_085852243.1 and WP_085852244.1 and WP_085852245.1

20. Formate transport in via proton symport
   Formate [extracellular space] + H+ [extracellular space] → Formate [cytosol] + H+ [cytosol]
   Genes: WP_085853408.1

21. D-fructose transport via PEP:Pyr PTS
   Phosphoenolpyruvate [cytosol] + D-Fructose [extracellular space] → D-Fructose 1-phosphate [cytosol] + Pyruvate [cytosol]
   Genes: WP_085854363.1

22. D-galactonate transport via proton symport, reversible
   D-Galactonate [extracellular space] + H+ [extracellular space] ⇌ D-Galactonate [cytosol] + H+ [cytosol]

23. D-glucose transport via ABC system, EC 3.6.3.17
   ATP [cytosol] + H2O [cytosol] + D-Glucose [extracellular space] → ADP [cytosol] + D-Glucose [cytosol] + H+ [cytosol] + Phosphate [cytosol]
   Genes: WP_085852270.1 and WP_085853192.1 and WP_085855395.1

24. L-glutamine transport via ABC system, EC 3.6.3.21
   ATP [cytosol] + H2O [cytosol] + L-Glutamine [extracellular space] → ADP [cytosol] + L-Glutamine [cytosol] + H+ [cytosol] + Phosphate [cytosol]
   Genes: WP_085852231.1 and WP_085852232.1 and WP_085852233.1

25. Glycine transport via ABC system
   ATP [cytosol] + H2O [cytosol] + Glycine [periplasm] → ADP [cytosol] + Glycine [cytosol] + H+ [cytosol] + Phosphate [cytosol]
   Genes: (WP_085854650.1 and WP_085854651.1 and WP_085854652.1 and WP_085854653.1) or (WP_085853388.1 and WP_085853389.1 and WP_085853390.1 and WP_085853391.1 and WP_085853392.1)

26. Glycine betaine transport via proton symport, reversible
   Glycine betaine [extracellular space] + H+ [extracellular space] ⇌ Glycine betaine [cytosol] + H+ [cytosol]
   Genes: WP_085852415.1 or WP_085854674.1

27. Sn-Glycerol 3-phosphate transport via ABC system, EC 3.6.3.20
   ATP [cytosol] + H2O [cytosol] + Glycerol 3-phosphate [extracellular space] → ADP [cytosol] + Glycerol 3-phosphate [cytosol] + H+ [cytosol] + Phosphate [cytosol]
   Genes: (WP_085852269.1 and WP_085853191.1 and WP_085853805.1 and WP_085855423.1) or (WP_085853361.1 and WP_085853362.1 and WP_085853363.1 and WP_085853617.1)

28. Hexadecanoate transport via proton symport
   H+ [periplasm] + Hexadecanoate (n-C16:0) [periplasm] → H+ [cytosol] + Hexadecanoate (n-C16:0) [cytosol]
   Genes: WP_085853281.1

29. Hexanesulfonate transport via ABC system
   ATP [cytosol] + H2O [cytosol] + Hexanesulfonate [extracellular space] → ADP [cytosol] + H+ [cytosol] + Phosphate [cytosol] + Hexanesulfonate [cytosol]

30. Mercury transport
   Hg2+ [extracellular space] ⇌ Hg2+ [cytosol]

31. Potassium transport via uniport (facilitated diffusion)
   Potassium [extracellular space] → Potassium [cytosol]
   Genes: WP_085852252.1

32. Lactose transport via ABC system (import)
   ATP [cytosol] + H2O [cytosol] + Lactose [extracellular space] → ADP [cytosol] + H+ [cytosol] + Lactose [cytosol] + Phosphate [cytosol]
   Genes: WP_085854416.1 and WP_085854417.1 and WP_085854481.1

33. L-leucine transport via ABC system
   ATP [cytosol] + H2O [cytosol] + L-Leucine [extracellular space] → ADP [cytosol] + H+ [cytosol] + L-Leucine [cytosol] + Phosphate [cytosol]
   Genes: WP_085852227.1 and WP_085852228.1 and WP_085852281.1 and WP_085853344.1 and WP_085853428.1

34. Maltose transport via ABC system, EC 3.6.3.19
   ATP [cytosol] + H2O [cytosol] + Maltose [extracellular space] → ADP [cytosol] + H+ [cytosol] + Maltose [cytosol] + Phosphate [cytosol]
   Genes: WP_085852270.1 and WP_085853192.1 and WP_085855395.1

35. MALTHPabc
   ATP [cytosol] + H2O [cytosol] + Maltoheptaose [extracellular space] → ADP [cytosol] + H+ [cytosol] + Maltoheptaose [cytosol] + Phosphate [cytosol]
   Genes: WP_085852270.1 and WP_085853192.1 and WP_085855395.1

36. MAN6P transport inout via proton symport
   H+ [extracellular space] + D-Mannose 6-phosphate [extracellular space] ⇌ H+ [cytosol] + D-Mannose 6-phosphate [cytosol]

37. Magnesium transport in/out via permease (no H+)
   Magnesium [extracellular space] → Magnesium [cytosol]
   Genes: WP_085852603.1 or WP_085855150.1

38. Ammonia ireversible transport (periplasm)
   H+ [periplasm] + Ammonium [periplasm] → H+ [cytosol] + Ammonium [cytosol]
   Genes: WP_085854382.1

39. O-antigen unit (O5) translocase
   H+ [periplasm] + Undecaprenyl diphosphate galactose-rhamnose-mannose-abequose-acetyl [cytosol] → H+ [cytosol] + Undecaprenyl diphosphate galactose-rhamnose-mannose-abequose-acetyl [periplasm]

40. O-antigen unit (O5) translocase
   Undecaprenyl diphosphate galactose-rhamnose-mannose-abequose-acetyl [periplasm] → Undecaprenyl diphosphate galactose-rhamnose-mannose-abequose-acetyl [extracellular space]

41. Pdima translocase
   Phthiocerol dimycocerosate A (Mtb) [cytosol] → Phthiocerol dimycocerosate A (Mtb) [extracellular space]

42. Phosphate transport via ABC system, EC 3.6.3.27
   ATP [cytosol] + H2O [cytosol] + Phosphate [extracellular space] → ADP [cytosol] + H+ [cytosol] + 2 Phosphate [cytosol]
   Genes: WP_085852184.1 or (WP_085852184.1 and WP_085852185.1 and WP_085852186.1 and WP_085852187.1)

43. Putrescine transport via ABC system, EC 3.6.3.31
   ATP [cytosol] + H2O [cytosol] + Putrescine [extracellular space] → ADP [cytosol] + H+ [cytosol] + Phosphate [cytosol] + Putrescine [cytosol]
   Genes: WP_085852238.1 and WP_085852239.1 and WP_085852240.1 and WP_085852241.1

44. D-ribose transport via ABC system, EC 3.6.3.17
   ATP [cytosol] + H2O [cytosol] + D-Ribose [extracellular space] → ADP [cytosol] + H+ [cytosol] + Phosphate [cytosol] + D-Ribose [cytosol]
   Genes: (WP_085852270.1 and WP_085853192.1 and WP_085855395.1) or (WP_085854010.1 and WP_085854011.1 and WP_085854012.1 and WP_085854013.1)

45. L-serine transport via ABC system (periplasm)
   ATP [cytosol] + H2O [cytosol] + L-Serine [periplasm] → ADP [cytosol] + H+ [cytosol] + Phosphate [cytosol] + L-Serine [cytosol]
   Genes: WP_085853388.1 and WP_085853389.1 and WP_085853390.1 and WP_085853391.1 and WP_085853392.1

46. Sulfate transport in via proton symport
   H+ [extracellular space] + Sulfate [extracellular space] → H+ [cytosol] + Sulfate [cytosol]
   Genes: WP_085853374.1

47. Sulfur diffusion
   Sulfur [extracellular space] ⇌ Sulfur [cytosol]
   Genes: none (spontaneous)

48. Sucrose transport via PEP:Pyr PTS
   Phosphoenolpyruvate [cytosol] + Sucrose [extracellular space] → Pyruvate [cytosol] + Sucrose 6-phosphate [cytosol]

49. Sucrose ABC transporter (periplasm)
   ATP [cytosol] + H2O [cytosol] + Sucrose [periplasm] → ADP [cytosol] + H+ [cytosol] + Phosphate [cytosol] + Sucrose [cytosol]
   Genes: WP_085855106.1 and WP_085855107.1 and WP_085855108.1 and WP_085855397.1

50. Sulfate transport via ABC system, EC 3.6.3.25
   ATP [cytosol] + H2O [cytosol] + Sulfate [extracellular space] → ADP [cytosol] + H+ [cytosol] + Phosphate [cytosol] + Sulfate [cytosol]
   Genes: WP_085852669.1 and WP_085852670.1 and WP_085852671.1 and WP_085852792.1

51. Thiamine transport via ABC system
   ATP [cytosol] + H2O [cytosol] + Thiamin [extracellular space] → ADP [cytosol] + H+ [cytosol] + Phosphate [cytosol] + Thiamin [cytosol]
   Genes: WP_085855335.1 and WP_085855336.1 and WP_085855337.1

52. Trehalose  transport via ABC system
   ATP [cytosol] + H2O [cytosol] + Trehalose [extracellular space] → ADP [cytosol] + H+ [cytosol] + Phosphate [cytosol] + Trehalose [cytosol]
   Genes: WP_085852270.1 and WP_085853192.1 and WP_085855395.1

53. Thiosulfate transport via ABC system, EC 3.6.3.25
   ATP [cytosol] + H2O [cytosol] + Thiosulfate [extracellular space] → ADP [cytosol] + H+ [cytosol] + Phosphate [cytosol] + Thiosulfate [cytosol]
   Genes: WP_085852669.1 and WP_085852670.1 and WP_085852671.1 and WP_085852792.1

54. Tetradecanoate transport via proton symport
   H+ [periplasm] + Tetradecanoate (n-C14:0) [periplasm] → H+ [cytosol] + Tetradecanoate (n-C14:0) [cytosol]
   Genes: WP_085854247.1

55. Xanthine transport in via proton symport
   H+ [extracellular space] + Xanthine [extracellular space] → H+ [cytosol] + Xanthine [cytosol]
   Genes: WP_085853963.1

56. D-xylose transport via ABC system
   ATP [cytosol] + H2O [cytosol] + D-Xylose [extracellular space] → ADP [cytosol] + H+ [cytosol] + Phosphate [cytosol] + D-Xylose [cytosol]
   Genes: (WP_085852150.1 and WP_085852205.1 and WP_085852760.1) or (WP_085852270.1 and WP_085853192.1 and WP_085855395.1) or (WP_085852659.1 and WP_085852709.1 and WP_085854194.1) or (WP_085853315.1 and WP_085853316.1 and WP_085855494.1 and WP_085855495.1 and WP_085855501.1)

57. Zinc transport out via antiport
   Zinc [cytosol] + H+ [extracellular space] + Potassium [extracellular space] → H+ [cytosol] + Potassium [cytosol] + Zinc [extracellular space]
   Genes: WP_085855062.1

58. Copper transport via ABC system, EC 3.6.3.4
   ATP [cytosol] + H2O [cytosol] + Cu2+ [extracellular space] → ADP [cytosol] + Cu2+ [cytosol] + H+ [cytosol] + Phosphate [cytosol]
   Genes: WP_085852650.1

59. Copper export via ATPase, EC 3.6.3.4
   ATP [cytosol] + Cu2+ [cytosol] + H2O [cytosol] → ADP [cytosol] + H+ [cytosol] + Phosphate [cytosol] + Cu2+ [extracellular space]
   Genes: WP_085852636.1 or WP_085852650.1 or WP_085855452.1

Subsystem: Transport